Organism: Lotus japonicus
Source: MapMan bin assignment (PLAZA 5.0)

Genes assigned to this bin (1):
- Lj1g0015745

MapMan bin: Secondary metabolism > terpenoids > carotenoid biosynthesis > xanthophylls > violaxanthin de-epoxidase (VDE)
Identifier: 9.1.6.2.2
Parent bin: Secondary metabolism > terpenoids > carotenoid biosynthesis > xanthophylls
